Protein glycosylation in Xylona heveae TC161

Class: Protein modification. Proteins placed by automatic annotation (unreviewed entries).

Member: UDP-N-acetylglucosamine--dolichyl-phosphate N-acetylglucosaminephosphotransferase (EC 2.7.8.15). Genes: L228DRAFT_217803 (A0A165IVT6)
  a di-trans,poly-cis-dolichyl phosphate + UDP-N-acetyl-alpha-D-glucosamine = an N-acetyl-alpha-D-glucosaminyl-diphospho-di-trans,poly-cis-dolichol + UMP [RHEA:13289]
Member: dolichyldiphosphatase (EC 3.6.1.43). Genes: L228DRAFT_284421 (A0A165FU00)
  a di-trans,poly-cis-dolichyl diphosphate + H2O = a di-trans,poly-cis-dolichyl phosphate + phosphate + H(+) [RHEA:14385]
Member: dolichyl-phosphate-mannose--protein mannosyltransferase (EC 2.4.1.109). Genes: L228DRAFT_253808 (A0A165AJZ5), L228DRAFT_246752 (A0A165HT67)
  a di-trans,poly-cis-dolichyl beta-D-mannosyl phosphate + L-seryl-[protein] = 3-O-(alpha-D-mannosyl)-L-seryl-[protein] + a di-trans,poly-cis-dolichyl phosphate + H(+) [RHEA:17377]
  a di-trans,poly-cis-dolichyl beta-D-mannosyl phosphate + L-threonyl-[protein] = 3-O-(alpha-D-mannosyl)-L-threonyl-[protein] + a di-trans,poly-cis-dolichyl phosphate + H(+) [RHEA:53396]
Member: dolichyl-phosphate beta-D-mannosyltransferase (EC 2.4.1.83). Genes: L228DRAFT_285694 (A0A164ZZZ7)
  a di-trans,poly-cis-dolichyl phosphate + GDP-alpha-D-mannose = a di-trans,poly-cis-dolichyl beta-D-mannosyl phosphate + GDP [RHEA:21184]
Member: dolichyl-diphosphooligosaccharide--protein glycotransferase (EC 2.4.99.18). Genes: L228DRAFT_210169 (A0A165HT33)
  a di-trans,poly-cis-dolichyl diphosphooligosaccharide + L-asparaginyl-[protein] = N(4)-(oligosaccharide-(1->4)-N-acetyl-beta-D-glucosaminyl-(1->4)-N-acetyl-beta-D-glucosaminyl)-L-asparaginyl-[protein] + a di-trans,poly-cis-dolichyl diphosphate + H(+) [RHEA:22980]
Member: GDP-Man:Man2GlcNAc2-PP-dolichol alpha-1,6-mannosyltransferase (EC 2.4.1.257); GDP-Man:Man1GlcNAc2-PP-dolichol alpha-1,3-mannosyltransferase (EC 2.4.1.132). Genes: L228DRAFT_43551 (A0A164ZS41)
  an alpha-D-Man-(1->3)-beta-D-Man-(1->4)-beta-D-GlcNAc-(1->4)-alpha-D-GlcNAc-diphospho-di-trans,poly-cis-dolichol + GDP-alpha-D-mannose = an alpha-D-Man-(1->3)-[alpha-D-Man-(1->6)]-beta-D-Man-(1->4)-beta-D-GlcNAc-(1->4)-alpha-D-GlcNAc-diphospho-di-trans,poly-cis-dolichol + GDP + H(+) [RHEA:29519]
  a beta-D-Man-(1->4)-beta-D-GlcNAc-(1->4)-alpha-D-GlcNAc-diphospho-di-trans,poly-cis-dolichol + GDP-alpha-D-mannose = an alpha-D-Man-(1->3)-beta-D-Man-(1->4)-beta-D-GlcNAc-(1->4)-alpha-D-GlcNAc-diphospho-di-trans,poly-cis-dolichol + GDP + H(+) [RHEA:29515]
Member: GDP-Man:Man3GlcNAc2-PP-dolichol alpha-1,2-mannosyltransferase (EC 2.4.1.131). Genes: L228DRAFT_281007 (A0A165J6E9)
  an alpha-D-Man-(1->3)-[alpha-D-Man-(1->6)]-beta-D-Man-(1->4)-beta-D-GlcNAc-(1->4)-alpha-D-GlcNAc-diphospho-di-trans,poly-cis-dolichol + 2 GDP-alpha-D-mannose = an alpha-D-Man-(1->2)-alpha-D-Man-(1->2)-alpha-D-Man-(1->3)-[alpha-D-Man-(1->6)]-beta-D-Man-(1->4)-beta-D-GlcNAc-(1->4)-alpha-D-GlcNAc-diphospho-di-trans,poly-cis-dolichol + 2 GDP + 2 H(+) [RHEA:29523]
Member: dolichyl-P-Man:Man5GlcNAc2-PP-dolichol alpha-1,3-mannosyltransferase (EC 2.4.1.258). Genes: L228DRAFT_250934 (A0A164ZPI7)
  an alpha-D-Man-(1->2)-alpha-D-Man-(1->2)-alpha-D-Man-(1->3)-[alpha-D-Man-(1->6)]-beta-D-Man-(1->4)-beta-D-GlcNAc-(1->4)-alpha-D-GlcNAc-diphospho-di-trans,poly-cis-dolichol + a di-trans,poly-cis-dolichyl beta-D-mannosyl phosphate = an alpha-D-Man-(1->2)-alpha-D-Man-(1->2)-alpha-D-Man-(1->3)-[alpha-D-Man-(1->3)-alpha-D-Man-(1->6)]-beta-D-Man-(1->4)-beta-D-GlcNAc-(1->4)-alpha-D-GlcNAc-diphospho-di-trans,poly-cis-dolichol + a di-trans,poly-cis-dolichyl phosphate + H(+) [RHEA:29527]
Member: dolichyl-P-Man:Man7GlcNAc2-PP-dolichol alpha-1,6-mannosyltransferase (EC 2.4.1.260). Genes: L228DRAFT_279215 (A0A165J9Z6)
  an alpha-D-Man-(1->2)-alpha-D-Man-(1->2)-alpha-D-Man-(1->3)-[alpha-D-Man-(1->2)-alpha-D-Man-(1->3)-alpha-D-Man-(1->6)]-beta-D-Man-(1->4)-beta-D-GlcNAc-(1->4)-alpha-D-GlcNAc-diphospho-di-trans,poly-cis-dolichol + a di-trans,poly-cis-dolichyl beta-D-mannosyl phosphate = an alpha-D-Man-(1->2)-alpha-D-Man-(1->2)-alpha-D-Man-(1->3)-[alpha-D-Man-(1->2)-alpha-D-Man-(1->3)-[alpha-D-Man-(1->6)]-alpha-D-Man-(1->6)]-beta-D-Man-(1->4)-beta-D-GlcNAc-(1->4)-alpha-D-GlcNAc-diphospho-di-trans,poly-cis-dolichol + a di-trans,poly-cis-dolichyl phosphate + H(+) [RHEA:29535]
Member: dolichyl-P-Glc:Glc2Man9GlcNAc2-PP-dolichol alpha-1,2-glucosyltransferase (EC 2.4.1.256). Genes: L228DRAFT_244144 (A0A165ISQ0)
  an alpha-D-Glc-(1->3)-alpha-D-Glc-(1->3)-alpha-D-Man-(1->2)-alpha-D-Man-(1->2)-alpha-D-Man-(1->3)-[alpha-D-Man-(1->2)-alpha-D-Man-(1->3)-[alpha-D-Man-(1->2)-alpha-D-Man-(1->6)]-alpha-D-Man-(1->6)]-beta-D-Man-(1->4)-beta-D-GlcNAc-(1->4)-alpha-D-GlcNAc-diphospho-di-trans,poly-cis-dolichol + a di-trans,poly-cis-dolichyl beta-D-glucosyl phosphate = a alpha-D-Glc-(1->2)-alpha-D-Glc-(1->3)-alpha-D-Glc-(1->3)-alpha-D-Man-(1->2)-alpha-D-Man-(1->2)-alpha-D-Man-(1->3)-[alpha-D-Man-(1->2)-alpha-D-Man-(1->3)-[alpha-D-Man-(1->2)-alpha-D-Man-(1->6)]-alpha-D-Man-(1->6)]-beta-D-Man-(1->4)-beta-D-GlcNAc-(1->4)-alpha-D-GlcNAc-diphospho-di-trans,poly-cis-dolichol + a di-trans,poly-cis-dolichyl phosphate + H(+) [RHEA:29543]
Member: dolichyl-P-Glc:Glc1Man9GlcNAc2-PP-dolichol alpha-1,3-glucosyltransferase (EC 2.4.1.265). Genes: L228DRAFT_221433 (A0A165FX93)
  an alpha-D-Glc-(1->3)-alpha-D-Man-(1->2)-alpha-D-Man-(1->2)-alpha-D-Man-(1->3)-[alpha-D-Man-(1->2)-alpha-D-Man-(1->3)-[alpha-D-Man-(1->2)-alpha-D-Man-(1->6)]-alpha-D-Man-(1->6)]-beta-D-Man-(1->4)-beta-D-GlcNAc-(1->4)-alpha-D-GlcNAc-diphospho-di-trans,poly-cis-dolichol + a di-trans,poly-cis-dolichyl beta-D-glucosyl phosphate = an alpha-D-Glc-(1->3)-alpha-D-Glc-(1->3)-alpha-D-Man-(1->2)-alpha-D-Man-(1->2)-alpha-D-Man-(1->3)-[alpha-D-Man-(1->2)-alpha-D-Man-(1->3)-[alpha-D-Man-(1->2)-alpha-D-Man-(1->6)]-alpha-D-Man-(1->6)]-beta-D-Man-(1->4)-beta-D-GlcNAc-(1->4)-alpha-D-GlcNAc-diphospho-di-trans,poly-cis-dolichol + a di-trans,poly-cis-dolichyl phosphate + H(+) [RHEA:31307]
Member: ditrans,polycis-polyprenyl diphosphate synthase [(2E,6E)-farnesyl diphosphate specific] (EC 2.5.1.87). Genes: L228DRAFT_243683 (A0A165II33)
  n isopentenyl diphosphate + (2E,6E)-farnesyl diphosphate = a di-trans,poly-cis-polyprenyl diphosphate + n diphosphate [RHEA:53008]
Member: dolichyl-phosphate-mannose--protein mannosyltransferase (EC 2.4.1.109). Genes: L228DRAFT_233164 (A0A165AI50)
  a di-trans,poly-cis-dolichyl beta-D-mannosyl phosphate + L-threonyl-[protein] = 3-O-(alpha-D-mannosyl)-L-threonyl-[protein] + a di-trans,poly-cis-dolichyl phosphate + H(+) [RHEA:53396]
  a di-trans,poly-cis-dolichyl beta-D-mannosyl phosphate + L-seryl-[protein] = 3-O-(alpha-D-mannosyl)-L-seryl-[protein] + a di-trans,poly-cis-dolichyl phosphate + H(+) [RHEA:17377]
Member: mannosyl-oligosaccharide 1,2-alpha-mannosidase (EC 3.2.1.113). Genes: L228DRAFT_236545 (A0A165IVQ3)
  N(4)-(alpha-D-Man-(1->2)-alpha-D-Man-(1->2)-alpha-D-Man-(1->3)-[alpha-D-Man-(1->2)-alpha-D-Man-(1->3)-[alpha-D-Man-(1->2)-alpha-D-Man-(1->6)]-alpha-D-Man-(1->6)]-beta-D-Man-(1->4)-beta-D-GlcNAc-(1->4)-beta-D-GlcNAc)-L-asparaginyl-[protein] (N-glucan mannose isomer 9A1,2,3B1,2,3) + 4 H2O = N(4)-(alpha-D-Man-(1->3)-[alpha-D-Man-(1->3)-[alpha-D-Man-(1->6)]-alpha-D-Man-(1->6)]-beta-D-Man-(1->4)-beta-D-GlcNAc-(1->4)-beta-D-GlcNAc)-L-asparaginyl-[protein] (N-glucan mannose isomer 5A1,2) + 4 beta-D-mannose [RHEA:56008]
  N(4)-(alpha-D-Man-(1->2)-alpha-D-Man-(1->2)-alpha-D-Man-(1->3)-[alpha-D-Man-(1->3)-[alpha-D-Man-(1->2)-alpha-D-Man-(1->6)]-alpha-D-Man-(1->6)]-beta-D-Man-(1->4)-beta-D-GlcNAc-(1->4)-beta-D-GlcNAc)-L-asparaginyl-[protein] (N-glucan mannose isomer 8A1,2,3B1,3) + 3 H2O = N(4)-(alpha-D-Man-(1->3)-[alpha-D-Man-(1->3)-[alpha-D-Man-(1->6)]-alpha-D-Man-(1->6)]-beta-D-Man-(1->4)-beta-D-GlcNAc-(1->4)-beta-D-GlcNAc)-L-asparaginyl-[protein] (N-glucan mannose isomer 5A1,2) + 3 beta-D-mannose [RHEA:56028]
Member: mannosyl-oligosaccharide 1,2-alpha-mannosidase (EC 3.2.1.113). Genes: L228DRAFT_245606 (A0A161TF59)
  N(4)-(alpha-D-Man-(1->2)-alpha-D-Man-(1->2)-alpha-D-Man-(1->3)-[alpha-D-Man-(1->3)-[alpha-D-Man-(1->2)-alpha-D-Man-(1->6)]-alpha-D-Man-(1->6)]-beta-D-Man-(1->4)-beta-D-GlcNAc-(1->4)-beta-D-GlcNAc)-L-asparaginyl-[protein] (N-glucan mannose isomer 8A1,2,3B1,3) + 3 H2O = N(4)-(alpha-D-Man-(1->3)-[alpha-D-Man-(1->3)-[alpha-D-Man-(1->6)]-alpha-D-Man-(1->6)]-beta-D-Man-(1->4)-beta-D-GlcNAc-(1->4)-beta-D-GlcNAc)-L-asparaginyl-[protein] (N-glucan mannose isomer 5A1,2) + 3 beta-D-mannose [RHEA:56028]
  N(4)-(alpha-D-Man-(1->2)-alpha-D-Man-(1->2)-alpha-D-Man-(1->3)-[alpha-D-Man-(1->2)-alpha-D-Man-(1->3)-[alpha-D-Man-(1->2)-alpha-D-Man-(1->6)]-alpha-D-Man-(1->6)]-beta-D-Man-(1->4)-beta-D-GlcNAc-(1->4)-beta-D-GlcNAc)-L-asparaginyl-[protein] (N-glucan mannose isomer 9A1,2,3B1,2,3) + 4 H2O = N(4)-(alpha-D-Man-(1->3)-[alpha-D-Man-(1->3)-[alpha-D-Man-(1->6)]-alpha-D-Man-(1->6)]-beta-D-Man-(1->4)-beta-D-GlcNAc-(1->4)-beta-D-GlcNAc)-L-asparaginyl-[protein] (N-glucan mannose isomer 5A1,2) + 4 beta-D-mannose [RHEA:56008]
Member: polyprenal reductase (EC 1.3.1.94). Genes: L228DRAFT_247826 (A0A165GHR1)
  a di-trans,poly-cis-dolichal + NADP(+) = a di-trans,poly-cis-polyprenal + NADPH + H(+) [RHEA:80727]
Other members. Genes: L228DRAFT_265682 (A0A161TGD2), L228DRAFT_269171 (A0A165G433), L228DRAFT_256319 (A0A165G6I5), L228DRAFT_248714 (A0A165GA45), L228DRAFT_230743 (A0A165GLL2), L228DRAFT_268178 (A0A165GZI8), L228DRAFT_268310 (A0A165H3P7), L228DRAFT_268415 (A0A165H6H9), L228DRAFT_260500 (A0A165HMC2), L228DRAFT_245425 (A0A165I739), L228DRAFT_243877 (A0A165ILZ7), L228DRAFT_225878 (A0A165JEW2), L228DRAFT_242605 (A0A165JFU4)
